cAMP-dependent protein kinase catalytic subunit alpha (Prkaca, UniProt Q6UA68)

Organism: Rattus norvegicus
EC: 2.7.11.11

Regulation
cAMP activates (+) cAMP-dependent protein kinase catalytic subunit alpha
cAMP-dependent protein kinase catalytic subunit alpha activates (+) [Cyclic AMP-dependent transcription factor ATF-4:Phosphate]

Function
Phosphorylates a large number of substrates in the cytoplasm and the nucleus. Regulates the abundance of compartmentalized pools of its regulatory subunits through phosphorylation of PJA2 which binds and ubiquitinates these subunits, leading to their subsequent proteolysis. Phosphorylates CDC25B, ABL1, NFKB1, CLDN3, PSMC5/RPT6, PJA2, RYR2, RORA and VASP. RORA is activated by phosphorylation. Required for glucose-mediated adipogenic differentiation increase and osteogenic differentiation inhibition from osteoblasts. Involved in the regulation of platelets in response to thrombin and collagen; maintains circulating platelets in a resting state by phosphorylating proteins in numerous platelet inhibitory pathways when in complex with NF-kappa-B (NFKB1 and NFKB2) and I-kappa-B-alpha (NFKBIA), but thrombin and collagen disrupt these complexes and free active PRKACA stimulates platelets and leads to platelet aggregation by phosphorylating VASP. Prevents the antiproliferative and anti-invasive effects of alpha-difluoromethylornithine in breast cancer cells when activated. RYR2 channel activity is potentiated by phosphorylation in presence of luminal Ca(2+), leading to reduced amplitude and increased frequency of store overload-induced Ca(2+) release (SOICR) characterized by an increased rate of Ca(2+) release and propagation velocity of spontaneous Ca(2+) waves, despite reduced wave amplitude and resting cytosolic Ca(2+). PSMC5/RPT6 activation by phosphorylation stimulates proteasome. Negatively regulates tight junctions (TJs) in ovarian cancer cells via CLDN3 phosphorylation. NFKB1 phosphorylation promotes NF-kappa-B p50-p50 DNA binding. Involved in embryonic development by down-regulating the Hedgehog (Hh) signaling pathway that determines embryo pattern formation and morphogenesis. Prevents meiosis resumption in prophase-arrested oocytes via CDC25B inactivation by phosphorylation (By similarity). May also regulate rapid eye movement (REM) sleep in the pedunculopontine tegmental (PPT). Phosphorylates APOBEC3G and AICDA. Isoform 2 phosphorylates and activates ABL1 in sperm flagellum to promote spermatozoa capacitation (By similarity). Phosphorylates HSF1; this phosphorylation promotes HSF1 nuclear localization and transcriptional activity upon heat shock (By similarity).